IMP biosynthesis via salvage pathway in Vibrio agarilyticus

Class: Purine metabolism. Proteins placed by automatic annotation (unreviewed entries).

Sub-pathway: IMP from hypoxanthine
Step 1 of 1: hypoxanthine phosphoribosyltransferase (EC 2.4.2.8). Genes: hpt (HGP28_07675, A0A7X8TQ96)
  IMP + diphosphate = hypoxanthine + 5-phospho-alpha-D-ribose 1-diphosphate [RHEA:17973]
  GMP + diphosphate = guanine + 5-phospho-alpha-D-ribose 1-diphosphate [RHEA:25424]

Sub-pathway: IMP from inosine
Step 1 of 1: inosine kinase (EC 2.7.1.73). Genes: gsk (HGP28_00925, A0A7X8TMT4)
  guanosine + ATP = GMP + ADP + H(+) [RHEA:27710]
  inosine + ATP = IMP + ADP + H(+) [RHEA:21140]
